Pentose phosphate pathway in Anatilimnocola aggregata

Class: Carbohydrate degradation. Proteins placed by automatic annotation (unreviewed entries).

Sub-pathway: D-ribose 5-phosphate from D-ribulose 5-phosphate (non-oxidative stage)
Step 1 of 1: ribose-5-phosphate isomerase (EC 5.3.1.6). Genes: rpiA (ETAA8_34730, A0A517YDR2)
  aldehydo-D-ribose 5-phosphate = D-ribulose 5-phosphate [RHEA:14657]

Sub-pathway: D-glyceraldehyde 3-phosphate and beta-D-fructose 6-phosphate from D-ribose 5-phosphate and D-xylulose 5-phosphate (non-oxidative stage)
Step 2 of 3: transaldolase (EC 2.2.1.2). Genes: tal (ETAA8_44730, A0A517YGK9)
  D-sedoheptulose 7-phosphate + D-glyceraldehyde 3-phosphate = D-erythrose 4-phosphate + beta-D-fructose 6-phosphate [RHEA:17053]

Sub-pathway: D-ribulose 5-phosphate from D-glucose 6-phosphate (oxidative stage)
Step 1 of 3: glucose-6-phosphate dehydrogenase (NADP(+)) (EC 1.1.1.49); glucose-6-phosphate dehydrogenase [NAD(P)(+)] (EC 1.1.1.363). Genes: zwf (ETAA8_56560, A0A517YJV6)
  D-glucose 6-phosphate + NADP(+) = 6-phospho-D-glucono-1,5-lactone + NADPH + H(+) [RHEA:15841]
Step 3 of 3: phosphogluconate dehydrogenase (NADP(+)-dependent, decarboxylating) (EC 1.1.1.44). Genes: gndA (ETAA8_03980, A0A517Y511)
  6-phospho-D-gluconate + NADP(+) = D-ribulose 5-phosphate + CO2 + NADPH [RHEA:10116]
